Pathway: Citrate cycle (TCA cycle) - Thermus brevis PS18
KEGG pathway tbf00020
Organism: Thermus brevis PS18
Genes are placed on KEGG's reference pathway by orthology. The organism may not use every step.
Only part of this genome's gene assignments is listed here.
Class: Metabolism > Carbohydrate metabolism

The citrate cycle (TCA cycle, Krebs cycle) is an important aerobic pathway for the final steps of the oxidation of carbohydrates and fatty acids. The cycle starts with acetyl-CoA, the activated form of acetate, derived from glycolysis and pyruvate oxidation for carbohydrates and from beta oxidation of fatty acids. The two-carbon acetyl group in acetyl-CoA is transferred to the four-carbon compound of oxaloacetate to form the six-carbon compound of citrate. In a series of reactions two carbons in citrate are oxidized to CO2 and the reaction pathway supplies NADH for use in the oxidative phosphorylation and other metabolic processes. The pathway also supplies important precursor metabolites including 2-oxoglutarate. At the end of the cycle the remaining four-carbon part is transformed back to oxaloacetate. According to the genome sequence data, many organisms seem to lack genes for the full cycle, but contain genes for specific segments.

Reactions:
- [Dihydrolipoyllysine-residue succinyltransferase] S-succinyldihydrolipoyllysine <=> Succinyl-CoA + Enzyme N6-(dihydrolipoyl)lysine. Succinyl-CoA + Enzyme N6-(dihydrolipoyl)lysine <=> CoA + [Dihydrolipoyllysine-residue succinyltransferase] S-succinyldihydrolipoyllysine (R02570, EC 2.3.1.61). Catalysed by 2-oxoglutarate dehydrogenase E2 component (dihydrolipoamide succinyltransferase): odhB (KQ693_03930).
- Enzyme N6-(dihydrolipoyl)lysine <=> Enzyme N6-(lipoyl)lysine. Enzyme N6-(dihydrolipoyl)lysine + NAD+ <=> Enzyme N6-(lipoyl)lysine + NADH + H+ (R07618, EC 1.8.1.4). Catalysed by dihydrolipoyl dehydrogenase: lpdA (KQ693_03770), lpdA (KQ693_03935).
- Succinyl-CoA <=> Succinate. ATP + Succinate + CoA <=> ADP + Orthophosphate + Succinyl-CoA (R00405, EC 6.2.1.5). Catalysed by succinyl-CoA synthetase alpha subunit: sucD (KQ693_06960); succinyl-CoA synthetase beta subunit: sucC (KQ693_06965).
- Fumarate <=> (S)-Malate. (S)-Malate <=> Fumarate + H2O (R01082, EC 4.2.1.2). Catalysed by fumarate hydratase, class II: fumC (KQ693_07060).
- Pyruvate + Thiamin diphosphate => 2-(alpha-Hydroxyethyl)thiamine diphosphate. Pyruvate + Thiamin diphosphate <=> 2-(alpha-Hydroxyethyl)thiamine diphosphate + CO2 (R00014, EC 1.2.4.1). Catalysed by pyruvate dehydrogenase E1 component: aceE (KQ693_03185).
- 2-(alpha-Hydroxyethyl)thiamine diphosphate + Enzyme N6-(lipoyl)lysine <=> [Dihydrolipoyllysine-residue acetyltransferase] S-acetyldihydrolipoyllysine + Thiamin diphosphate (R03270, EC 1.2.4.1). Catalysed by pyruvate dehydrogenase E1 component: aceE.
